# Butanoate metabolism - Sander vitreus (walleye)
KEGG pathway svit00650
Organism: Sander vitreus (walleye) (Eukaryotes > Animals > Fishes > other Teleostei)
The steps and any description are KEGG's general ones. This genome's genes are matched to them by orthology.
Only part of this genome's gene assignments is listed here.
Class: Metabolism > Carbohydrate metabolism

[GABA (gamma-Aminobutyrate) shunt (module M00027, partly present)]
(1) L-Glutamate => 4-Aminobutanoate. L-Glutamate <=> 4-Aminobutanoate + CO2 (R00261, EC 4.1.1.15). Catalysed by glutamate decarboxylase: 144525229.
(2) 4-Aminobutanoate <=> Succinate semialdehyde. Reaction R01648 or R10178.
(3) Succinate semialdehyde => Succinate. Succinate semialdehyde + NAD+ + H2O <=> Succinate + NADH + H+ (R00713, EC 1.2.1.24). Catalysed by succinate-semialdehyde dehydrogenase: aldh5a1 (144519098).

[Further reactions]
- (S)-3-Hydroxy-3-methylglutaryl-CoA => Acetoacetate + Acetyl-CoA. (S)-3-Hydroxy-3-methylglutaryl-CoA <=> Acetyl-CoA + Acetoacetate (R01360, EC 4.1.3.4). Catalysed by hydroxymethylglutaryl-CoA lyase: hmgcl (144534856).
- Acetoacetate <=> (R)-3-Hydroxybutanoate. (R)-3-Hydroxybutanoate + NAD+ <=> Acetoacetate + NADH + H+ (R01361, EC 1.1.1.30). Catalysed by 3-hydroxybutyrate dehydrogenase: bdh1 (144537255).
- Acetoacetate <=> Acetoacetyl-CoA. Succinyl-CoA + Acetoacetate <=> Succinate + Acetoacetyl-CoA (R00410, EC 2.8.3.5). Catalysed by 3-oxoacid CoA-transferase: oxct1a (144518351).
- Acetoacetate => Acetoacetyl-CoA. ATP + Acetoacetate + CoA <=> AMP + Diphosphate + Acetoacetyl-CoA (R01357, EC 6.2.1.16). Catalysed by acetoacetyl-CoA synthetase: aacs (144518503).
- Butanoyl-CoA => Crotonoyl-CoA. Butanoyl-CoA + FAD <=> FADH2 + Crotonoyl-CoA (R01175, EC 1.3.8.1). Catalysed by butyryl-CoA dehydrogenase: acads (144531862).
- Crotonoyl-CoA <=> (S)-3-Hydroxybutanoyl-CoA. (S)-3-Hydroxybutanoyl-CoA <=> Crotonoyl-CoA + H2O (R03026, EC 4.2.1.17). Catalysed by enoyl-CoA hydratase: echs1 (144532343); enoyl-CoA hydratase / 3-hydroxyacyl-CoA dehydrogenase / 3,2-trans-enoyl-CoA isomerase: ehhadh (144525169); enoyl-CoA hydratase / long-chain 3-hydroxyacyl-CoA dehydrogenase: hadhab (144535448).
- (S)-3-Hydroxybutanoyl-CoA <=> Acetoacetyl-CoA. (S)-3-Hydroxybutanoyl-CoA + NAD+ <=> Acetoacetyl-CoA + NADH + H+ (R01975, EC 1.1.1.35). Catalysed by 3-hydroxyacyl-CoA dehydrogenase: hadh (144525165); enoyl-CoA hydratase / 3-hydroxyacyl-CoA dehydrogenase / 3,2-trans-enoyl-CoA isomerase: ehhadh.
- 2-Oxoglutarate => 2-Hydroxyglutarate. 2-Hydroxyglutarate + FAD <=> 2-Oxoglutarate + FADH2 (R03534, EC 1.1.99.2). Catalysed by 2-hydroxyglutarate dehydrogenase: l2hgdh (144534983).
